Organism: Terrisporobacter hibernicus MCA3, genome GCF_020809405.1 (Clostridia); 23 of 26 orthologous groups of one pathway present.

- AlaS, Alanyl-tRNA synthetase (COG0013; EC 6.1.1.7): JW646_RS02665 (WP_148557822.1, 400 aa), JW646_RS15035 (WP_228415564.1, 879 aa)
  tRNA(Ala) + L-alanine + ATP = L-alanyl-tRNA(Ala) + AMP + diphosphate
- AsnS, Aspartyl/asparaginyl-tRNA synthetase (COG0017; EC 6.1.1.22): JW646_RS00975 (WP_228417360.1, 426 aa), JW646_RS02735 (WP_228416499.1, 465 aa)
  tRNA(Asn) + L-asparagine + ATP = L-asparaginyl-tRNA(Asn) + AMP + diphosphate + H(+)
- ArgS, Arginyl-tRNA synthetase (COG0018; EC 6.1.1.19): JW646_RS10810 (WP_228415199.1, 566 aa)
  tRNA(Arg) + L-arginine + ATP = L-arginyl-tRNA(Arg) + AMP + diphosphate
- AspS, Aspartyl-tRNA synthetase (COG0173; EC 6.1.1.12): JW646_RS11270 (WP_074919867.1, 594 aa)
  tRNA(Asp) + L-aspartate + ATP = L-aspartyl-tRNA(Asp) + AMP + diphosphate
- CysS, Cysteinyl-tRNA synthetase (COG0215; EC 6.1.1.16): JW646_RS08900 (WP_228417296.1, 465 aa), JW646_RS17620 (WP_228415852.1, 472 aa)
  tRNA(Cys) + L-cysteine + ATP = L-cysteinyl-tRNA(Cys) + AMP + diphosphate
- GatA, Asp-tRNAAsn/Glu-tRNAGln amidotransferase A subunit or related amidase (COG0154; EC 6.3.5.7): JW646_RS00965 (WP_228416250.1, 485 aa), JW646_RS15615 (WP_228415603.1, 542 aa)
  L-glutamyl-tRNA(Gln) + L-glutamine + ATP + H2O = L-glutaminyl-tRNA(Gln) + L-glutamate + ADP + phosphate + H(+)
- GatB, Asp-tRNAAsn/Glu-tRNAGln amidotransferase B subunit (COG0064): JW646_RS00960 (WP_228416249.1, 479 aa)
- GatC, Asp-tRNAAsn/Glu-tRNAGln amidotransferase C subunit (COG0721): JW646_RS00970 (WP_074917641.1, 91 aa)
- GlyS, Glycyl-tRNA synthetase beta subunit (COG0751; EC 6.1.1.14): JW646_RS13225 (WP_228415415.1, 688 aa)
  tRNA(Gly) + glycine + ATP = glycyl-tRNA(Gly) + AMP + diphosphate
- GlyQ, Glycyl-tRNA synthetase alpha subunit (COG0752; EC 6.1.1.14): JW646_RS13220 (WP_074914867.1, 292 aa)
  tRNA(Gly) + glycine + ATP = glycyl-tRNA(Gly) + AMP + diphosphate
- HisS, Histidyl-tRNA synthetase (COG0124; EC 6.1.1.21): JW646_RS11265 (WP_228415227.1, 420 aa)
  tRNA(His) + L-histidine + ATP = L-histidyl-tRNA(His) + AMP + diphosphate + H(+)
- IleS, Isoleucyl-tRNA synthetase (COG0060; EC 6.1.1.5): JW646_RS14230 (WP_074915231.1, 1037 aa)
  tRNA(Ile) + L-isoleucine + ATP = L-isoleucyl-tRNA(Ile) + AMP + diphosphate
- LeuS, Leucyl-tRNA synthetase (COG0495; EC 6.1.1.4): JW646_RS12955 (WP_228415391.1, 806 aa)
  tRNA(Leu) + L-leucine + ATP = L-leucyl-tRNA(Leu) + AMP + diphosphate
- LysU, Lysyl-tRNA synthetase (class II) (COG1190; EC 6.1.1.6): JW646_RS09805 (WP_139216820.1, 506 aa)
  tRNA(Lys) + L-lysine + ATP = L-lysyl-tRNA(Lys) + AMP + diphosphate
- MetG, Methionyl-tRNA synthetase (COG0143; EC 6.1.1.10): JW646_RS08450 (WP_074919732.1, 647 aa)
  tRNA(Met) + L-methionine + ATP = L-methionyl-tRNA(Met) + AMP + diphosphate
- PheS, Phenylalanyl-tRNA synthetase alpha subunit (COG0016; EC 6.1.1.20): JW646_RS10775 (WP_206925614.1, 339 aa)
  tRNA(Phe) + L-phenylalanine + ATP = L-phenylalanyl-tRNA(Phe) + AMP + diphosphate + H(+)
- PheT, Phenylalanyl-tRNA synthetase beta subunit (COG0072; EC 6.1.1.20): JW646_RS10780 (WP_228415195.1, 797 aa)
  tRNA(Phe) + L-phenylalanine + ATP = L-phenylalanyl-tRNA(Phe) + AMP + diphosphate + H(+)
- ProS, Prolyl-tRNA synthetase (COG0442; EC 6.1.1.15): JW646_RS08910 (WP_228417298.1, 570 aa)
  tRNA(Pro) + L-proline + ATP = L-prolyl-tRNA(Pro) + AMP + diphosphate
- SerS, Seryl-tRNA synthetase (COG0172; EC 6.1.1.11): JW646_RS14190 (WP_148556238.1, 425 aa)
  (1) tRNA(Ser) + L-serine + ATP = L-seryl-tRNA(Ser) + AMP + diphosphate + H(+). (2) tRNA(Sec) + L-serine + ATP = L-seryl-tRNA(Sec) + AMP + diphosphate + H(+)
- TrpS, Tryptophanyl-tRNA synthetase (COG0180; EC 6.1.1.2): JW646_RS07470 (WP_074919557.1, 339 aa)
  tRNA(Trp) + L-tryptophan + ATP = L-tryptophyl-tRNA(Trp) + AMP + diphosphate + H(+)
- TyrS, Tyrosyl-tRNA synthetase (COG0162; EC 6.1.1.1): JW646_RS08305 (WP_228417382.1, 407 aa)
  tRNA(Tyr) + L-tyrosine + ATP = L-tyrosyl-tRNA(Tyr) + AMP + diphosphate + H(+)
- ThrS, Threonyl-tRNA synthetase (COG0441; EC 6.1.1.3): JW646_RS10655 (WP_228415186.1, 554 aa), JW646_RS10735 (WP_228415192.1, 639 aa)
  tRNA(Thr) + L-threonine + ATP = L-threonyl-tRNA(Thr) + AMP + diphosphate + H(+)
- ValS, Valyl-tRNA synthetase (COG0525; EC 6.1.1.9): JW646_RS07535 (WP_206925166.1, 886 aa)
  tRNA(Val) + L-valine + ATP = L-valyl-tRNA(Val) + AMP + diphosphate
Not found in this genome: GRS1 (COG0423), LysS (COG1384), SepRS (COG2024)

Pathway or system: Aminoacyl-tRNA synthetases.
